One subsystem of AGORA2 Bacillus testis DSM 101190, a genome-scale metabolic model of Bacillus testis DSM 101190, version 2.01: 11 reactions and 5 genes.

1. Cobinamide adenyltransferase, EC 2.5.1.17
   ATP + Cobinamide + H+ ⇌ Adenosyl cobinamide + triphosphate(5-)  (cytosol)
   Genes: BN1765_RS04655

2. Adenosyl cobinamide kinase, EC 2.7.1.156
   Adenosyl cobinamide + ATP → Adenosyl cobinamide phosphate + ADP + H+  (cytosol)

3. Adenosyl cobinamide phosphate guanyltransferase, EC 2.7.1.156
   Adenosyl cobinamide phosphate + GTP + H+ → Adenosine-GDP-cobinamide + Diphosphate  (cytosol)

4. Adenosylcobalamin 5-phosphate synthase, EC 3.1.3.73
   Adenosine-GDP-cobinamide + N1-(alpha-D-ribosyl)-5,6-dimethylbenzimidazole → Adenosylcobalamin + GMP + H+  (cytosol)

5. cob(I)alamin adenosyltransferase, EC 2.5.1.17
   ATP + Cob(I)alamin + H+ ⇌ Adenosylcobalamin + triphosphate(5-)  (cytosol)
   Genes: BN1765_RS04655

6. cob(I)yrinic acid a,c-diamide adenosyltransferase, EC 2.5.1.17
   ATP + Cob(I)yrinate a,c diamide + H+ → Adenosyl cobyrinate diamide + triphosphate(5-)  (cytosol)
   Genes: BN1765_RS04655

7. alpha-ribazole 5-phosphate phosphatase, EC 3.1.3.-
   N1-(5-Phospho-alpha-D-ribosyl)-5,6-dimethylbenzimidazole + H2O → phosphate + N1-(alpha-D-ribosyl)-5,6-dimethylbenzimidazole  (cytosol)

8. S adenosyl L methionine uroporphyrinogen III C methyltransferase
   S-Adenosyl-L-methionine + Uroporphyrinogen III ⇌ S-Adenosyl-L-homocysteine + H+ + Precorrin 1  (cytosol)
   Genes: BN1765_RS13300 or BN1765_RS15280

9. S adenosyl L methionine precorrin 1 C methyltransferase
   S-Adenosyl-L-methionine + Precorrin 1 ⇌ S-Adenosyl-L-homocysteine + dihydrosirohydrochlorin  (cytosol)
   Genes: BN1765_RS13300 or BN1765_RS15280

10. sirohydrochlorin dehydrogenase (NAD), EC 1.3.1.76, 2.1.1.107
   dihydrosirohydrochlorin + NAD+ → H+ + NADH + sirohydrochlorin  (cytosol)
   Genes: BN1765_RS13290

11. sirohydrochlorin ferrochelatase, EC 2.1.1.107, 1.3.1.76, 4.99.1.4
   Fe2+ + sirohydrochlorin → 3 H+ + Siroheme  (cytosol)
   Genes: BN1765_RS13295

Genes: BN1765_RS04655, BN1765_RS13300, BN1765_RS15280, BN1765_RS13290, BN1765_RS13295

Subsystem: Vitamin B12 metabolism